Protein lipoylation via endogenous pathway in Actinokineospora auranticolor

Class: Protein modification. Proteins placed by automatic annotation (unreviewed entries).

Sub-pathway: protein N(6)-(lipoyl)lysine from octanoyl-[acyl-carrier-protein]
Step 1 of 2: lipoyl(octanoyl) transferase (EC 2.3.1.181). Genes: lipB (CLV40_1446, A0A2S6GB96)
  octanoyl-[ACP] + L-lysyl-[protein] = N(6)-octanoyl-L-lysyl-[protein] + holo-[ACP] + H(+) [RHEA:17665]
Step 2 of 2: lipoyl synthase (EC 2.8.1.8). Genes: lipA (CLV40_104455, A0A2S6GVN3)
  [[Fe-S] cluster scaffold protein carrying a second [4Fe-4S](2+) cluster] + N(6)-octanoyl-L-lysyl-[protein] + 2 oxidized [2Fe-2S]-[ferredoxin] + 2 S-adenosyl-L-methionine + 4 H(+) = [[Fe-S] cluster scaffold protein] + N(6)-[(R)-dihydrolipoyl]-L-lysyl-[protein] + 4 Fe(3+) + 2 hydrogen sulfide + 2 5'-deoxyadenosine + 2 L-methionine + 2 reduced [2Fe-2S]-[ferredoxin] [RHEA:16585]
